Pathway: Bacterial secretion system - Proteiniborus sp. MB09-C3
KEGG pathway prom03070
Organism: Proteiniborus sp. MB09-C3 (Prokaryotes > Bacteria > Clostridia > Proteiniborus)
The steps and any description are KEGG's general ones. This genome's genes are matched to them by orthology.
Only part of this genome's gene assignments is listed here.
Class: Environmental Information Processing > Membrane transport

[Genes]
  secA (QO263_18245): preprotein translocase subunit SecA [K03070; EC 7.4.2.8]
  secD (QO263_11370): preprotein translocase subunit SecD [K03072]
  secE (QO263_05360): preprotein translocase subunit SecE [K03073]
  secF (QO263_11375): preprotein translocase subunit SecF [K03074]
  secG (QO263_09455): preprotein translocase subunit SecG [K03075]
  secY (QO263_05530): preprotein translocase subunit SecY [K03076]
  ffh (QO263_11790): signal recognition particle subunit SRP54 [K03106; EC 3.6.5.4]
  ftsY (QO263_11780): fused signal recognition particle receptor [K03110]
  yajC (QO263_11345): preprotein translocase subunit YajC [K03210]
